Usp10
Organism: Rattus norvegicus (translated from human by orthology)
Identifier: A0A8I5ZPC2

Regulation collected from pathway and interaction resources:
1. A6J4J4 activates Usp10 [PhosphoSite, REACH, SIGNOR, Sparser, dbPTM, iPTMnet; PMID 20096447, 21480003, 32140262, 35627217]
2. Becn1 (Beclin-1) activates Usp10 [SIGNOR; PMID 21962518]
3. Prkaa1 (5'-AMP-activated protein kinase catalytic subunit alpha-1) activates Usp10 [PhosphoSite, SIGNOR; PMID 26876938]
4. A0A0G2JSI8 regulates transcription of Usp10 [HTRIdb; PMID 20610535]
5. Binding partners, no direction known: A0A0G2JZE6 [HINT, HuRI, IntAct; PMID 35271311, 32296183]; A6KKA6 [BioGRID, ELM, HINT, HuRI, IntAct; PMID 29378906, 11439350, 25658430, 19615732, 33495715, 33961781, 34901782, 35271311, 25416956, 29892012, 31515488]; Cftr [BioGRID, HINT, IntAct; PMID 20215869, 22904170, 21455491, 35156780]; G3bp1 [ELM, HINT, HPRD, HuRI, IntAct; PMID 11439350, 25658430, 19615732, 21455491, 24998844, 27022092, 33495715, 33961781, 34901782, 35271311, 36279435, 38492217, 32296183]; Pabpc1 [ELM, LMPID; PMID 16554297]; Ulk1 [SPIKE; PMID 20562859]